UMP biosynthesis via salvage pathway in Helcobacillus massiliensis

Class: Pyrimidine metabolism. Proteins placed by automatic annotation (unreviewed entries).

Sub-pathway: UMP from uracil
Step 1 of 1: uracil phosphoribosyltransferase (EC 2.4.2.9). Genes: upp (FHX50_001973, A0A839R310)
  UMP + diphosphate = 5-phospho-alpha-D-ribose 1-diphosphate + uracil [RHEA:13017]
